Pathway: Lysosome - Azospirillum oryzae
KEGG pathway aoz04142
Organism: Azospirillum oryzae (Prokaryotes > Bacteria > Alphaproteobacteria > Azospirillum)
Projected from a reference pathway through KEGG orthologs, so not all of it need apply to this organism.
Only part of this genome's gene assignments is listed here.
Class: Cellular Processes > Transport and catabolism

## Genes
  HUE56_23920: glycoside hydrolase family 2 protein [K01192; EC 3.2.1.25]
